Organism: Actinokineospora cianjurensis. Proteins placed by automatic annotation (unreviewed entries).

Sub-pathway: glycine from L-serine
Step 1 of 1: glycine hydroxymethyltransferase (EC 2.1.2.1). Genes: glyA (CLV68_0335, A0A421B6D3), glyA (CLV68_2875, A0A421BDB1)
  (6R)-5,10-methylene-5,6,7,8-tetrahydrofolate + glycine + H2O = (6S)-5,6,7,8-tetrahydrofolate + L-serine [RHEA:15481]

Pathway: glycine biosynthesis (amino-acid biosynthesis) in Actinokineospora cianjurensis.
